MapMan bin: Protein translocation > endoplasmic reticulum > co-translational insertion system > Sec61 subcomplex > subunit gamma
Species: Oropetium thomaeum
Database: MapMan bin assignment (PLAZA 5.0)
Identifier: 23.3.1.3.3
Parent bin: Protein translocation > endoplasmic reticulum > co-translational insertion system > Sec61 subcomplex

Genes assigned to this bin (2):
- Ot_Chr1_g18376
- Ot_Chr2_gn32317
